Organism: Oryza brachyantha
Source: MapMan bin assignment (PLAZA 5.0)

Genes assigned to this bin (1):
- LOC102721952 (DNA topoisomerase 6 subunit B)

MapMan bin: Cell cycle organisation > DNA replication > endoreduplication > somatic DNA topoisomerase VI complex > subunit TOP6B
Identifier: 13.2.6.1.2
Parent bin: Cell cycle organisation > DNA replication > endoreduplication > somatic DNA topoisomerase VI complex
